Organism: Rattus norvegicus (translated from human by orthology)
Evidence: text mining, prediction, high-throughput screens or automatic expansion of pathway diagrams; not curated as such by hand

Text-mined or predicted regulation:
- Transcription factors without a cited paper, each regulates transcription of [this gene product]: A0A8I5ZMQ8, A6IHU9, Egr1, Esr1, Ets1, Foxa1, Foxp1, Gata3, Hnf4a, Tfap2c [PAZAR, DoRothEA confidence D]; A6IHA5, A6JMJ5, A6KCI3, Fli1, Nfkb1, Nfkb2, Relb, Srebf2 [ReMap, DoRothEA confidence D]; A6IYS9, Stat5b [ARACNe-GTEx, ReMap, DoRothEA confidence C]; Bhlhe40, Klf1, Pax6 [HOCOMOCO, ReMap, DoRothEA confidence C]; Tp53 [PAZAR, ReMap, DoRothEA confidence B]

Target: Snap47
Identifier: Q6P6S0
Protein name: Synaptosomal-associated protein 47